# Glycine, serine and threonine metabolism - Micrococcus lylae
KEGG pathway mly00260
Organism: Micrococcus lylae (Prokaryotes > Bacteria > Actinomycetota > Micrococcus)
Projected from a reference pathway through KEGG orthologs, so not all of it need apply to this organism.
Only part of this genome's gene assignments is listed here.
Class: Metabolism > Amino acid metabolism

## Threonine biosynthesis, aspartate => homoserine => threonine (module M00018, complete in this genome)
1) L-Aspartate => 4-Phospho-L-aspartate. ATP + L-Aspartate <=> ADP + 4-Phospho-L-aspartate (R00480, EC 2.7.2.4). Catalysed by aspartate kinase: CJ228_010715.
2) 4-Phospho-L-aspartate => L-Aspartate 4-semialdehyde. L-Aspartate 4-semialdehyde + Orthophosphate + NADP+ <=> 4-Phospho-L-aspartate + NADPH + H+ (R02291, EC 1.2.1.11). Catalysed by aspartate-semialdehyde dehydrogenase: asd (CJ228_006365).
3) L-Aspartate 4-semialdehyde <=> L-Homoserine. L-Homoserine + NAD+ <=> L-Aspartate 4-semialdehyde + NADH + H+ (R01773, EC 1.1.1.3). Catalysed by homoserine dehydrogenase: CJ228_001945. Alternatively: L-Homoserine + NADP+ <=> L-Aspartate 4-semialdehyde + NADPH + H+ (R01775, EC 1.1.1.3). Catalysed by homoserine dehydrogenase: CJ228_001945.
4) L-Homoserine => O-Phospho-L-homoserine. ATP + L-Homoserine <=> ADP + O-Phospho-L-homoserine (R01771, EC 2.7.1.39). Catalysed by homoserine kinase: thrB (CJ228_001955).
5) O-Phospho-L-homoserine => L-Threonine. O-Phospho-L-homoserine + H2O <=> L-Threonine + Orthophosphate (R01466, EC 4.2.3.1). Catalysed by threonine synthase: thrC (CJ228_001950).

## Serine biosynthesis, glycerate-3P => serine (module M00020, complete in this genome)
1) 3-Phospho-D-glycerate <=> 3-Phosphonooxypyruvate. 3-Phospho-D-glycerate + NAD+ <=> 3-Phosphonooxypyruvate + NADH + H+ (R01513, EC 1.1.1.95). Catalysed by D-3-phosphoglycerate dehydrogenase / 2-oxoglutarate reductase: serA (CJ228_002220).
2) 3-Phosphonooxypyruvate <=> O-Phospho-L-serine. O-Phospho-L-serine + 2-Oxoglutarate <=> 3-Phosphonooxypyruvate + L-Glutamate (R04173, EC 2.6.1.52). Catalysed by phosphoserine aminotransferase: serC (CJ228_011770).
3) O-Phospho-L-serine => L-Serine. O-Phospho-L-serine + H2O <=> L-Serine + Orthophosphate (R00582, EC 3.1.3.3). Catalysed by phosphoserine phosphatase: serB (CJ228_003530); phosphoserine phosphatase: CJ228_002885.

## Glycine cleavage system (module M00621, complete in this genome)
1) Glycine + Lipoylprotein <=> [Protein]-S8-aminomethyldihydrolipoyllysine + CO2 (R03425, EC 1.4.4.2). Catalysed by glycine cleavage system P protein (glycine dehydrogenase): gcvP (CJ228_010865).
2) [Protein]-S8-aminomethyldihydrolipoyllysine + Tetrahydrofolate <=> Dihydrolipoylprotein + 5,10-Methylenetetrahydrofolate + Ammonia (R04125, EC 2.1.2.10). Catalysed by glycine cleavage system T protein (aminomethyltransferase): gcvT (CJ228_010870).
3) Dihydrolipoylprotein => Lipoylprotein. Dihydrolipoylprotein + NAD+ <=> Lipoylprotein + NADH + H+ (R03815, EC 1.8.1.4). Catalysed by dihydrolipoyl dehydrogenase: lpdA (CJ228_004450).
4) From the substrate of step 2: Glycine + Tetrahydrofolate => Ammonia + 5,10-Methylenetetrahydrofolate. Glycine + Tetrahydrofolate + NAD+ <=> 5,10-Methylenetetrahydrofolate + Ammonia + CO2 + NADH + H+ (R01221, EC 1.4.1.27). Catalysed by glycine cleavage system P protein (glycine dehydrogenase): gcvP; dihydrolipoyl dehydrogenase: lpdA; glycine cleavage system T protein (aminomethyltransferase): gcvT; glycine cleavage system H protein: gcvH (CJ228_004725).

## Further reactions
  N(gamma)-Acetyldiaminobutyrate => Ectoine. N(gamma)-Acetyldiaminobutyrate <=> H2O + Ectoine (R06979, EC 4.2.1.108). Catalysed by L-ectoine synthase: CJ228_010855.
  Glycine <=> L-Serine. 5,10-Methylenetetrahydrofolate + Glycine + H2O <=> Tetrahydrofolate + L-Serine (R00945, EC 2.1.2.1). Catalysed by glycine hydroxymethyltransferase: glyA (CJ228_000150).
  L-Serine => Pyruvate. L-Serine <=> Pyruvate + Ammonia (R00220, EC 4.3.1.17, 4.3.1.19). Catalysed by L-serine dehydratase: CJ228_010805; threonine dehydratase: ilvA (CJ228_000345).
  L-Serine + L-Homocysteine => L-Cystathionine. L-Serine + L-Homocysteine <=> L-Cystathionine + H2O (R01290, EC 4.2.1.22). Catalysed by cystathionine beta-synthase: CJ228_006420.
  L-Threonine <=> Glycine. L-Threonine <=> Glycine + Acetaldehyde (R00751, EC 4.1.2.48). Catalysed by threonine aldolase: CJ228_004205.
  Glycine => Glyoxylate. Glycine + H2O + Oxygen <=> Glyoxylate + Ammonia + Hydrogen peroxide (R00366, EC 1.4.3.3). Catalysed by D-amino-acid oxidase: CJ228_001315.
  Glycine <=> L-2-Amino-3-oxobutanoic acid. Acetyl-CoA + Glycine <=> CoA + L-2-Amino-3-oxobutanoic acid (R00371, EC 2.3.1.29). Catalysed by glycine C-acetyltransferase: CJ228_000820.
  Aminoacetone => Methylglyoxal. Aminoacetone + H2O + Oxygen <=> Methylglyoxal + Ammonia + Hydrogen peroxide (R02529, EC 1.4.3.21). Catalysed by primary-amine oxidase: CJ228_007790.
  Glycine <=> L-Allothreonine. L-Allothreonine <=> Glycine + Acetaldehyde (R06171, EC 4.1.2.48). Catalysed by threonine aldolase: CJ228_004205.
  L-Threonine => 2-Oxobutanoate. L-Threonine <=> 2-Oxobutanoate + Ammonia (R00996, EC 4.3.1.19). Catalysed by threonine dehydratase: ilvA.
  L-Threonine => L-2-Amino-3-oxobutanoic acid. L-Threonine + NAD+ <=> L-2-Amino-3-oxobutanoic acid + NADH + H+ (R01465, EC 1.1.1.103). Catalysed by threonine 3-dehydrogenase: tdh (CJ228_000815).
  L-Serine => L-Cysteine. L-Serine + Hydrogen sulfide <=> L-Cysteine + H2O (R00891, EC 4.2.1.22). Catalysed by cystathionine beta-synthase: CJ228_006420.
  L-Serine => L-Tryptophan. L-Serine + Indoleglycerol phosphate <=> L-Tryptophan + D-Glyceraldehyde 3-phosphate + H2O (R02722, EC 4.2.1.20). Catalysed by tryptophan synthase alpha chain: trpA (CJ228_003225); tryptophan synthase beta chain: trpB (CJ228_003220), trpB (CJ228_008870).
  D-Glycerate => 2-Phospho-D-glycerate. D-Glycerate + ATP <=> 2-Phospho-D-glycerate + ADP (R08572, EC 2.7.1.165). Catalysed by glycerate 2-kinase: CJ228_010965.
  2-Phospho-D-glycerate <=> 3-Phospho-D-glycerate (R01518, EC 5.4.2.11). Catalysed by 2,3-bisphosphoglycerate-dependent phosphoglycerate mutase: CJ228_011510.

## Modules complete in this genome
  Serine biosynthesis, glycerate-3P => serine (M00020)
  Threonine biosynthesis, aspartate => homoserine => threonine (M00018)
  Glycine cleavage system (M00621)
